Heme O biosynthesis in Pseudomonas guineae

Class: Porphyrin-containing compound metabolism. Proteins placed by automatic annotation (unreviewed entries).

Sub-pathway: heme O from protoheme
Step 1 of 1: heme o synthase (EC 2.5.1.141). Genes: cyoE (SAMN05216206_1642, A0A1I3FUS7)
  heme b + (2E,6E)-farnesyl diphosphate + H2O = Fe(II)-heme o + diphosphate [RHEA:28070]
